One subsystem of EMBL GEMs Ideonella sakaiensis 201 F6, a genome-scale metabolic model of Ideonella sakaiensis 201 F6: 131 reactions and 125 genes.
The model file names no subsystems; reactions are grouped by the subsystem or pathway that their identifiers have in BiGG, VMH, KEGG or MetaCyc, so a group may be only a fragment of its pathway.

1. 4-amino-4-deoxychorismate synthase, EC 2.6.1.85
   Chorismate + L-Glutamine => 4-amino-4-deoxychorismate + L-Glutamate  (cytosol)
   Genes: WP_054021648.1

2. 4-aminobenzoate synthase, EC 4.1.3.38
   4-amino-4-deoxychorismate => 4-Aminobenzoate + H+ + Pyruvate  (cytosol)
   Genes: WP_054021648.1 or WP_082367985.1

3. Dihydropteroate synthase, EC 2.5.1.15
   4-Aminobenzoate + 6-hydroxymethyl-dihydropterin pyrophosphate => Dihydropteroate + Diphosphate  (cytosol)
   Genes: WP_054018759.1

4. Dihydrofolate synthase, EC 6.3.2.17
   ATP + Dihydropteroate + L-Glutamate => ADP + 7,8-Dihydrofolate + H+ + Phosphate  (cytosol)
   Genes: WP_054020559.1

5. Dihydrofolate reductase, EC 1.5.1.3
   7,8-Dihydrofolate + H+ + NADPH <=> NADP+ + 5,6,7,8-Tetrahydrofolate  (cytosol)
   Genes: WP_054020921.1

6. 1-deoxy-D-xylulose 5-phosphate synthase, EC 2.2.1.7
   Glyceraldehyde 3-phosphate + H+ + Pyruvate => CO2 + 1-deoxy-D-xylulose 5-phosphate  (cytosol)
   Genes: WP_054020112.1

7. 1-deoxy-D-xylulose reductoisomerase, EC 1.1.1.267
   1-deoxy-D-xylulose 5-phosphate + H+ + NADPH => 2-C-methyl-D-erythritol 4-phosphate + NADP+  (cytosol)
   Genes: WP_054022265.1

8. 2-C-methyl-D-erythritol 4-phosphate cytidylyltransferase, EC 2.7.7.60
   2-C-methyl-D-erythritol 4-phosphate + CTP + H+ => 4-(cytidine 5'-diphospho)-2-C-methyl-D-erythritol + Diphosphate  (cytosol)
   Genes: WP_054021129.1

9. 4-(cytidine 5'-diphospho)-2-C-methyl-D-erythritol kinase, EC 2.7.1.148
   4-(cytidine 5'-diphospho)-2-C-methyl-D-erythritol + ATP => 2-phospho-4-(cytidine 5'-diphospho)-2-C-methyl-D-erythritol + ADP + H+  (cytosol)
   Genes: WP_082368503.1

10. 2-C-methyl-D-erythritol 2,4-cyclodiphosphate synthase, EC 4.6.1.12
   2-phospho-4-(cytidine 5'-diphospho)-2-C-methyl-D-erythritol => 2-C-methyl-D-erythritol 2,4-cyclodiphosphate + CMP  (cytosol)
   Genes: WP_054021130.1

11. 2C-methyl-D-erythritol 2,4 cyclodiphosphate dehydratase
   2-C-methyl-D-erythritol 2,4-cyclodiphosphate + NADH => 1-hydroxy-2-methyl-2-(E)-butenyl 4-diphosphate + H2O + NAD+  (cytosol)
   Genes: WP_054021428.1 or WP_054022283.1

12. 1-hydroxy-2-methyl-2-(E)-butenyl 4-diphosphate reductase (dmpp), EC 1.17.1.2
   H+ + 1-hydroxy-2-methyl-2-(E)-butenyl 4-diphosphate + NADH => Dimethylallyl diphosphate + H2O + NAD+  (cytosol)
   Genes: WP_054017785.1 or WP_054021923.1

13. Dimethylallyltranstransferase, EC 2.5.1.1
   Dimethylallyl diphosphate + Isopentenyl diphosphate => Geranyl diphosphate + Diphosphate  (cytosol)
   Genes: WP_054018534.1 or WP_054020113.1

14. Geranyltranstransferase, EC 2.5.1.10
   Geranyl diphosphate + Isopentenyl diphosphate => Farnesyl diphosphate + Diphosphate  (cytosol)
   Genes: WP_054019643.1 or WP_054020113.1

15. Heme O synthase, EC 2.5.1.-
   Farnesyl diphosphate + H2O + Protoheme => Heme O + Diphosphate  (cytosol)
   Genes: WP_054020325.1

16. Octaprenyl pyrophosphate synthase, EC 2.5.1.90
   Farnesyl diphosphate + 5 Isopentenyl diphosphate => All-trans-Octaprenyl diphosphate + 5 Diphosphate  (cytosol)
   Genes: WP_054018996.1

17. 1,4-dihydroxy-2-naphthoate octaprenyltransferase
   1,4-Dihydroxy-2-naphthoate + All-trans-Octaprenyl diphosphate => 2-Demethylmenaquinone 8 + CO2 + H+ + Diphosphate  (cytosol)

18. S-adenosylmethione:2-demethylmenaquinone methyltransferase
   2-Demethylmenaquinone 8 + S-Adenosyl-L-methionine => S-Adenosyl-L-homocysteine + H+ + Menaquinone 8  (cytosol)
   Genes: WP_054019370.1 or WP_054022488.1 or WP_082368420.1

19. L-aspartate oxidase
   L-Aspartate + Menaquinone 8 => H+ + Iminoaspartate + Menaquinol 8  (cytosol)
   Genes: WP_054019595.1

20. Quinolinate synthase, EC 2.5.1.72
   Dihydroxyacetone phosphate + Iminoaspartate => 2 H2O + Phosphate + Quinolinate  (cytosol)
   Genes: WP_054021114.1

21. Nicotinate-nucleotide diphosphorylase (carboxylating), EC 2.4.2.19
   2 H+ + 5-Phospho-alpha-D-ribose 1-diphosphate + Quinolinate => CO2 + Nicotinate D-ribonucleotide + Diphosphate  (cytosol)
   Genes: WP_054021113.1

22. Hydroxybenzoate octaprenyltransferase, EC 2.5.1.39
   4-Hydroxybenzoate + All-trans-Octaprenyl diphosphate => 3-Octaprenyl-4-hydroxybenzoate + Diphosphate  (cytosol)
   Genes: WP_054019126.1

23. Octaprenyl-hydroxybenzoate decarboxylase, EC 4.1.1.98
   3-Octaprenyl-4-hydroxybenzoate + H+ => 2-Octaprenylphenol + CO2  (cytosol)
   Genes: WP_054020609.1 or WP_054020838.1 or (WP_054020609.1 and WP_054020838.1)

24. 2-Octaprenylphenol hydroxylase
   2-Octaprenylphenol + 0.5 O2 => 2-Octaprenyl-6-hydroxyphenol  (cytosol)
   Genes: WP_054019375.1

25. Undecaprenyl diphosphate synthase, EC 2.5.1, 2.5.1.31, 2.5.1.
   Farnesyl diphosphate + 8 Isopentenyl diphosphate => 8 Diphosphate + Undecaprenyl diphosphate  (cytosol)
   Genes: WP_054022314.1

26. 1-hydroxy-2-methyl-2-(E)-butenyl 4-diphosphate reductase (ipdp), EC 1.17.1.2
   H+ + 1-hydroxy-2-methyl-2-(E)-butenyl 4-diphosphate + NADH => H2O + Isopentenyl diphosphate + NAD+  (cytosol)
   Genes: WP_054017785.1 or WP_054021923.1

27. Pyridoxine 5'-phosphate synthase
   1-deoxy-D-xylulose 5-phosphate + NAD+ + O-Phospho-4-hydroxy-L-threonine => CO2 + H+ + 2 H2O + NADH + Pyridoxine 5'-phosphate + Phosphate  (cytosol)
   Genes: WP_054017770.1 and WP_082368716.1

28. Pyridoxine 5'-phosphate oxidase, EC 1.4.3.5
   O2 + Pyridoxine 5'-phosphate => Hydrogen peroxide + Pyridoxal 5'-phosphate  (cytosol)
   Genes: WP_054019762.1 or WP_054022273.1

29. D-alanine transaminase
   D-Alanine + Pyridoxal 5'-phosphate => Pyridoxamine 5'-phosphate + Pyruvate  (cytosol)
   Genes: WP_054020704.1

30. Pyridoxamine 5'-phosphate oxidase, EC 1.4.3.5
   H2O + O2 + Pyridoxamine 5'-phosphate => Hydrogen peroxide + Ammonium + Pyridoxal 5'-phosphate  (cytosol)
   Genes: WP_054019762.1 or WP_054022273.1

31. Alanine transaminase
   L-Alanine + Pyridoxal 5'-phosphate => Pyridoxamine 5'-phosphate + Pyruvate  (cytosol)
   Genes: WP_054020704.1

32. Thiazole phosphate synthesis
   ATP + L-Cysteine + 1-deoxy-D-xylulose 5-phosphate + L-Tyrosine => 4-Methyl-5-(2-phosphoethyl)-thiazole + L-Alanine + AMP + CO2 + H+ + H2O + Diphosphate + 4-Hydroxy-benzyl alcohol  (cytosol)
   Genes: WP_054022179.1

33. Thiamine-phosphate diphosphorylase, EC 2.5.1.3
   2-Methyl-4-amino-5-hydroxymethylpyrimidine diphosphate + 4-Methyl-5-(2-phosphoethyl)-thiazole + H+ => Diphosphate + Thiamin monophosphate  (cytosol)

34. Thiamine-phosphate kinase, EC 2.7.4.16
   ATP + Thiamin monophosphate => ADP + Thiamine diphosphate  (cytosol)
   Genes: WP_054020306.1 or WP_054022179.1

35. Thiamin pyrophosphatase, EC 3.6.1.15
   H2O + Thiamine diphosphate => H+ + Phosphate + Thiamin monophosphate  (cytosol)
   Genes: WP_054020743.1

36. Gamma-glutamylcysteine synthetase, EC 6.3.2.2
   ATP + L-Cysteine + L-Glutamate => ADP + Gamma-L-Glutamyl-L-cysteine + H+ + Phosphate  (cytosol)
   Genes: WP_054019389.1

37. Glutathione synthetase, EC 6.3.2.3
   ATP + Gamma-L-Glutamyl-L-cysteine + Glycine => ADP + Reduced glutathione + H+ + Phosphate  (cytosol)
   Genes: WP_054020073.1

38. Formaldehyde glutathione ligase (spontaneous), EC 4.4.1.22
   Formaldehyde + Reduced glutathione <=> Hydroxymethylglutathione  (cytosol)
   Genes: none (spontaneous)

39. Formaldehyde dehydrogenase, EC 1.1.1, 1.1.1.284
   Hydroxymethylglutathione + NAD+ <=> S-Formylglutathione + H+ + NADH  (cytosol)
   Genes: WP_054021389.1

40. S-Formylglutathione hydralase, EC 3.1.2.12
   S-Formylglutathione + H2O => Formate + Reduced glutathione + H+  (cytosol)
   Genes: WP_054021388.1

41. Glutathione oxidoreductase, EC 1.8.1.7
   Oxidized glutathione + H+ + NADPH <=> 2 Reduced glutathione + NADP+  (cytosol)
   Genes: WP_054019661.1

42. Glutamyl-tRNA synthetase, EC 6.1.1.24
   ATP + L-Glutamate + TRNA (Glu) => AMP + L-Glutamyl-tRNA(Glu) + Diphosphate  (cytosol)
   Genes: WP_054020554.1

43. Glutamyl-tRNA reductase, EC 1.2.1.70
   L-Glutamyl-tRNA(Glu) + H+ + NADPH => L-Glutamate 1-semialdehyde + NADP+ + TRNA (Glu)  (cytosol)
   Genes: WP_054018960.1

44. Glutamate-1-semialdehyde aminotransferase, EC 5.4.3.8
   L-Glutamate 1-semialdehyde <=> 5-Amino-4-oxopentanoate  (cytosol)
   Genes: WP_054018887.1 or WP_054020405.1

45. Porphobilinogen synthase, EC 4.2.1.24
   2 5-Amino-4-oxopentanoate => H+ + 2 H2O + Porphobilinogen  (cytosol)
   Genes: WP_082368477.1

46. Hydroxymethylbilane synthase, EC 4.3.1.8
   H2O + 4 Porphobilinogen => Hydroxymethylbilane + 4 Ammonium  (cytosol)
   Genes: WP_054021264.1

47. Uroporphyrinogen-III synthase, EC 4.2.1.75
   Hydroxymethylbilane => H2O + Uroporphyrinogen III  (cytosol)
   Genes: WP_082368440.1

48. Uroporphyrinogen methyltransferase, EC 2.1.1.107
   2 S-Adenosyl-L-methionine + Uroporphyrinogen III => 2 S-Adenosyl-L-homocysteine + Dihydrosirohydrochlorin + H+  (cytosol)
   Genes: WP_054019722.1 or WP_054021335.1

49. Sirohydrochlorin dehydrogenase (NAD), EC 1.3.1.76
   Dihydrosirohydrochlorin + NAD+ => H+ + NADH + Sirohydrochlorin  (cytosol)
   Genes: WP_054019722.1

50. Sirohydrochlorin ferrochelatase, EC 4.99.1.4
   Fe2+ + Sirohydrochlorin => 3 H+ + Siroheme  (cytosol)
   Genes: WP_054019722.1

51. Uroporphyrinogen decarboxylase (uroporphyrinogen III), EC 4.1.1.37
   4 H+ + Uroporphyrinogen III => 4 CO2 + Coproporphyrinogen III  (cytosol)
   Genes: WP_054021541.1

52. Coproporphyrinogen oxidase (O2 required), EC 1.3.3.3
   Coproporphyrinogen III + 2 H+ + O2 => 2 CO2 + 2 H2O + Protoporphyrinogen IX  (cytosol)
   Genes: WP_054020778.1

53. Protoporphyrinogen oxidase (aerobic), EC 1.3.3.4
   1.5 O2 + Protoporphyrinogen IX => 3 H2O + Protoporphyrin  (cytosol)
   Genes: WP_054021523.1 or WP_082368018.1

54. Ferrochelatase, EC 4.99.1.1
   Fe2+ + Protoporphyrin => 2 H+ + Protoheme  (cytosol)
   Genes: WP_054018726.1

55. Oxygen Independent coproporphyrinogen-III oxidase, EC 1.3.99.22
   2 S-Adenosyl-L-methionine + Coproporphyrinogen III => 2 CO2 + 2 5'-Deoxyadenosine + 2 L-Methionine + Protoporphyrinogen IX  (cytosol)
   Genes: WP_054017863.1 or WP_054021931.1

56. 5'-deoxyadenosine nuclosidase
   5'-Deoxyadenosine + H2O => 5'-deoxyribose + Adenine  (cytosol)
   Genes: WP_054018605.1

57. O-Phospho-4-hydroxy-L-threonine:2-oxoglutarate aminotransferase, EC 2.6.1.52
   L-Glutamate + 2-Oxo-3-hydroxy-4-phosphobutanoate <=> 2-Oxoglutarate + O-Phospho-4-hydroxy-L-threonine  (cytosol)
   Genes: WP_054019799.1

58. S-adenosylmethione:2-demthylmenaquinole methyltransferase (menaquinone 8), EC 2.1.1.163
   2-Demethylmenaquinol 8 + S-Adenosyl-L-methionine => S-Adenosyl-L-homocysteine + H+ + Menaquinol 8  (cytosol)
   Genes: WP_054019370.1

59. Aspartate 1-decarboxylase, EC 4.1.1.15
   L-Aspartate + H+ => Beta-Alanine + CO2  (cytosol)

60. Pantothenate synthase, EC 6.3.2.1
   Beta-Alanine + ATP + (R)-Pantoate => AMP + H+ + (R)-Pantothenate + Diphosphate  (cytosol)
   Genes: WP_054017891.1

61. Pantothenate kinase, EC 2.7.1.33
   ATP + (R)-Pantothenate => D-4'-Phosphopantothenate + ADP + H+  (cytosol)
   Genes: WP_054019214.1

62. Phosphopantothenate-cysteine ligase, EC 6.3.2.5
   D-4'-Phosphopantothenate + CTP + L-Cysteine => N-((R)-4-Phosphopantothenoyl)-L-cysteine + CMP + H+ + Diphosphate  (cytosol)
   Genes: WP_054021482.1

63. Phosphopantothenoylcysteine decarboxylase, EC 4.1.1.36
   N-((R)-4-Phosphopantothenoyl)-L-cysteine + H+ => CO2 + Pantetheine 4'-phosphate  (cytosol)
   Genes: WP_054021482.1

64. Pantetheine-phosphate adenylyltransferase, EC 2.7.7.3
   ATP + H+ + Pantetheine 4'-phosphate => Dephospho-CoA + Diphosphate  (cytosol)
   Genes: WP_054020445.1

65. Dephospho-CoA kinase, EC 2.7.1.24
   ATP + Dephospho-CoA => ADP + CoA + H+  (cytosol)
   Genes: WP_054018946.1

66. L-aspartate oxidase
   L-Aspartate + Ubiquinone-8 => H+ + Iminoaspartate + Ubiquinol-8  (cytosol)
   Genes: WP_054019595.1

67. L-aspartate oxidase, EC 1.5.99
   L-Aspartate + Fumarate => H+ + Iminoaspartate + Succinate  (cytosol)
   Genes: WP_054019595.1

68. L-aspartate oxidase, EC 1.4.3.16
   L-Aspartate + O2 => H+ + Hydrogen peroxide + Iminoaspartate  (cytosol)
   Genes: WP_054019595.1

69. Biotin synthase, EC 2.8.1.6
   Dethiobiotin + 2 Sulfur <=> Biotin + Hydrogen sulfide  (cytosol)

70. Cyclic pyranopterin monophosphate synthase, EC 4.1.99.18
   GTP + H2O => Cyclic pyranopterin monophosphate + Diphosphate  (cytosol)
   Genes: WP_054022256.1 and WP_082368683.1

71. Molybdopterin synthase
   Cyclic pyranopterin monophosphate + Cu2+ + 2 MoaD Protein with thiocarboxylate => 5 H+ + 2 MoaD Protein with carboxylate + Molybdopterin  (cytosol)
   Genes: WP_054019592.1 and WP_054019593.1

72. Molybdopterin synthase sulfurylase
   ATP + H+ + MoaD Protein with carboxylate => MoaD Protein with bound AMP + Diphosphate  (cytosol)
   Genes: WP_082368319.1

73. MoaD sulfuration (nadh, assumed)
   IscS with bound sulfur + MoaD Protein with bound AMP + NADH => AMP + IscS sulfur acceptor protein + MoaD Protein with thiocarboxylate + NAD+  (cytosol)
   Genes: WP_054019592.1 and WP_054019610.1

74. ISC Cysteine desulfuration
   L-Cysteine + IscS sulfur acceptor protein => L-Alanine + IscS with bound sulfur  (cytosol)
   Genes: WP_054019610.1 or WP_054020351.1

75. ISC [2Fe-2S] regeneration
   [2Fe-1S] desulfurated iron-sulfur cluster + IscS with bound sulfur + IscU scaffold protein => 4 H+ + IscS sulfur acceptor protein + IscU with bound [2Fe-2S] cluster  (cytosol)
   Genes: WP_054019610.1 and WP_054019611.1

76. ISC [2Fe-2S] Synthesis II
   FADH2 + 2 Fe2+ + 2 IscS with bound sulfur + IscU with bound [2Fe-2S] cluster => FAD + 6 H+ + 2 IscS sulfur acceptor protein + IscU with two bound [2Fe-2S] clusters  (cytosol)
   Genes: WP_054018986.1 and WP_054019610.1 and WP_054019611.1

77. ISC [4Fe-4S] Reduction
   FADH2 + 2 H+ + IscU with two bound [2Fe-2S] clusters => FAD + IscU with bound [4Fe-4S] cluster  (cytosol)
   Genes: WP_054019611.1

78. ISC [4Fe-4S] Transfer
   4 H+ + IscU with bound [4Fe-4S] cluster => [4Fe-4S] iron-sulfur cluster + IscU scaffold protein  (cytosol)
   Genes: WP_054019611.1 and WP_054019612.1

79. Lipoate synthase
   [4Fe-4S] iron-sulfur cluster + 2 S-Adenosyl-L-methionine + H+ + NAD+ + Octanoate (protein bound) => [2Fe-2S] iron-sulfur cluster + 2 5'-Deoxyadenosine + 2 Fe2+ + Lipoate (protein bound) + 2 L-Methionine + NADH  (cytosol)
   Genes: WP_054021490.1

80. Biotin synthase
   [2Fe-2S] iron-sulfur cluster + S-Adenosyl-L-methionine + Dethiobiotin => [2Fe-1S] desulfurated iron-sulfur cluster + Biotin + 5'-Deoxyadenosine + H+ + L-Methionine  (cytosol)

81. ISC [2Fe-2S] Transfer
   4 H+ + IscU with bound [2Fe-2S] cluster => [2Fe-2S] iron-sulfur cluster + IscU scaffold protein  (cytosol)
   Genes: WP_054019611.1 and WP_054019612.1

82. Molybdopterin adenylyltransferase, EC 2.7.7.75
   ATP + H+ + Molybdopterin => Adenylated molybdopterin + Diphosphate  (cytosol)
   Genes: WP_054018858.1

83. Bis-molybdenum cofactor synthase
   Molybdenum cofactor + Adenylated molybdopterin => AMP + Bis-molybdenum cofactor + Cu2+  (cytosol)
   Genes: WP_054019591.1

84. Bis-molybdopterin guanine dinucleotide synthase (single GDP)
   Bis-molybdenum cofactor + GTP + H+ => Bis-molybdopterin mono-guanine dinucleotide + Diphosphate  (cytosol)
   Genes: WP_082367707.1

85. Bis-molybdopterin guanine dinucleotide synthase
   Bis-molybdopterin mono-guanine dinucleotide + GTP + H+ => Bis-molybdopterin guanine dinucleotide + Diphosphate  (cytosol)
   Genes: WP_082367707.1

86. Molybdenum cofactor synthase
   2 H+ + Molybdate + Adenylated molybdopterin => AMP + Cu2+ + H2O + Molybdenum cofactor  (cytosol)
   Genes: WP_054019591.1

87. 3,4-Dihydroxy-2-butanone-4-phosphate synthase, EC 4.1.99.12
   D-Ribulose 5-phosphate => 3,4-dihydroxy-2-butanone 4-phosphate + Formate + H+  (cytosol)
   Genes: WP_054020692.1 or WP_054020904.1 or WP_054022494.1

88. Riboflavin synthase, EC 2.5.1.78
   4-(1-D-Ribitylamino)-5-aminouracil + 3,4-dihydroxy-2-butanone 4-phosphate => 6,7-Dimethyl-8-(1-D-ribityl)lumazine + 2 H2O + Phosphate  (cytosol)

89. Riboflavin synthase, EC 2.5.1.9
   2 6,7-Dimethyl-8-(1-D-ribityl)lumazine => 4-(1-D-Ribitylamino)-5-aminouracil + Riboflavin  (cytosol)
   Genes: WP_054020848.1 or WP_054020849.1

90. Riboflavin kinase, EC 2.7.1.26
   ATP + Riboflavin => ADP + FMN + H+  (cytosol)
   Genes: WP_054017808.1 or WP_054019834.1

91. FMN adenylyltransferase, EC 2.7.7.2
   ATP + FMN + H+ => FAD + Diphosphate  (cytosol)
   Genes: WP_054017808.1

92. FMN reductase, EC 1.5.1.42
   FMN + H+ + NADH => Reduced FMN + NAD+  (cytosol)
   Genes: WP_054020469.1

93. Erythrose 4-phosphate dehydrogenase, EC 1.2.1.72
   D-Erythrose 4-phosphate + H2O + NAD+ <=> 4-Phospho-D-erythronate + 2 H+ + NADH  (cytosol)
   Genes: WP_054018588.1

94. Erythronate 4-phosphate (4per) dehydrogenase, EC 1.1.1.290
   4-Phospho-D-erythronate + NAD+ <=> H+ + NADH + 2-Oxo-3-hydroxy-4-phosphobutanoate  (cytosol)

95. GDP diphosphokinase, EC 2.7.6.5
   ATP + GDP => AMP + H+ + Guanosine 3',5'-bis(diphosphate)  (cytosol)
   Genes: WP_054021135.1 or WP_054021972.1

96. Guanosine-3',5'-bis(diphosphate) 3'-diphosphatase, EC 3.1.7.2
   H2O + Guanosine 3',5'-bis(diphosphate) => GDP + Diphosphate  (cytosol)
   Genes: WP_054021972.1

97. Glutathione hydralase (periplasmic), EC 3.4.19, 3.4.19.13
   Reduced glutathione + H2O => Cys-Gly + L-Glutamate  (periplasm)

98. GTP cyclohydrolase I, EC 3.5.4.16
   GTP + H2O => 2-Amino-4-hydroxy-6-(erythro-1,2,3-trihydroxypropyl)dihydropteridine triphosphate + Formate + H+  (cytosol)
   Genes: WP_054019475.1 or WP_054020111.1 or WP_082368711.1

99. Dihydroneopterin triphosphate pyrophosphatase, EC 3.6.1.67
   2-Amino-4-hydroxy-6-(erythro-1,2,3-trihydroxypropyl)dihydropteridine triphosphate + H2O => Dihydroneopterin monophosphate + H+ + Diphosphate  (cytosol)
   Genes: WP_013721908.1 or WP_054017888.1 or WP_054018953.1 or WP_054019379.1 or WP_054019401.1 or WP_054019651.1 or WP_054022705.1

100. Dihydroneopterin monophosphate dephosphorylase, EC 3.6.1.-
   Dihydroneopterin monophosphate + H2O => Dihydroneopterin + Phosphate  (cytosol)
   Genes: WP_013721908.1 or WP_054017888.1 or WP_054018953.1 or WP_054022705.1 or WP_082368568.1

101. Dihydroneopterin aldolase reversible, EC 4.1.2.25
   Dihydroneopterin <=> 6-hydroxymethyl dihydropterin + Glycolaldehyde  (cytosol)
   Genes: WP_054021657.1 or WP_054021662.1

102. 6-hydroxymethyl-dihydropterin pyrophosphokinase, EC 2.7.6.3
   6-hydroxymethyl dihydropterin + ATP => 6-hydroxymethyl-dihydropterin pyrophosphate + AMP + H+  (cytosol)
   Genes: WP_054017975.1

103. GTP cyclohydrolase II (25drapp), EC 3.5.4.25
   GTP + 3 H2O => 2,5-Diamino-6-(ribosylamino)-4-(3H)-pyrimidinone 5'-phosphate + Formate + 2 H+ + Diphosphate  (cytosol)

104. Diaminohydroxyphosphoribosylaminopryrimidine deaminase (25drapp), EC 3.5.4.26
   2,5-Diamino-6-(ribosylamino)-4-(3H)-pyrimidinone 5'-phosphate + H+ + H2O => 5-Amino-6-(5'-phosphoribosylamino)uracil + Ammonium  (cytosol)
   Genes: WP_054020847.1

105. 5-amino-6-(5-phosphoribosylamino)uracil reductase, EC 1.1.1.193
   5-Amino-6-(5'-phosphoribosylamino)uracil + H+ + NADPH => 5-Amino-6-(5'-phosphoribitylamino)uracil + NADP+  (cytosol)
   Genes: WP_054020847.1

106. Pyrimidine phosphatase, EC 3.1.3.-
   5-Amino-6-(5'-phosphoribitylamino)uracil + H2O => 4-(1-D-Ribitylamino)-5-aminouracil + Phosphate  (cytosol)
   Genes: WP_054019858.1

107. GTP diphosphokinase, EC 2.7.6.5
   ATP + GTP => AMP + Guanosine 3'-diphosphate 5'-triphosphate + H+  (cytosol)
   Genes: WP_054021135.1 or WP_054021972.1

108. Guanosine 3'-diphosphate 5'-triphosphate 3'-diphosphatase, EC 3.1.7.2
   Guanosine 3'-diphosphate 5'-triphosphate + H2O => GTP + Diphosphate  (cytosol)
   Genes: WP_054021972.1

109. Guanosine-5'-triphosphate,3'-diphosphate diphosphatase, EC 3.6.1.40
   Guanosine 3'-diphosphate 5'-triphosphate + H2O => H+ + Phosphate + Guanosine 3',5'-bis(diphosphate)  (cytosol)
   Genes: WP_054020120.1

110. Hydroxymethylpyrimidine kinase (ATP), EC 2.7.1.49
   4-Amino-5-hydroxymethyl-2-methylpyrimidine + ATP => 4-Amino-2-methyl-5-phosphomethylpyrimidine + ADP + H+  (cytosol)
   Genes: WP_054018888.1

111. Phosphomethylpyrimidine kinase, EC 2.7.4.7
   4-Amino-2-methyl-5-phosphomethylpyrimidine + ATP => 2-Methyl-4-amino-5-hydroxymethylpyrimidine diphosphate + ADP  (cytosol)
   Genes: WP_054018888.1

112. 2-Methyl-4-amino-5-hydroxymethylpyrimidine diphosphatase
   2-Methyl-4-amino-5-hydroxymethylpyrimidine diphosphate + H2O => 4-Amino-2-methyl-5-phosphomethylpyrimidine + H+ + Phosphate  (cytosol)
   Genes: WP_054020743.1

113. Isochorismate synthase, EC 5.4.4.2
   Chorismate <=> Isochorismate  (cytosol)

114. Isochorismatase, EC 3.3.2.1
   H2O + Isochorismate => 2,3-Dihydro-2,3-dihydroxybenzoate + Pyruvate  (cytosol)

115. 2,3-dihydro-2,3-dihydroxybenzoate dehydrogenase, EC 1.3.1.28
   2,3-Dihydro-2,3-dihydroxybenzoate + NAD+ <=> 2,3-Dihydroxybenzoate + H+ + NADH  (cytosol)
   Genes: WP_054020304.1

116. 2,3-dihydroxybenzoate adenylate synthase, EC 2.7.7.58
   2,3-Dihydroxybenzoate + ATP + H+ => (2,3-Dihydroxybenzoyl)adenylate + Diphosphate  (cytosol)

117. Enterochelin synthase
   3 (2,3-Dihydroxybenzoyl)adenylate + 3 L-seryl-AMP => 6 AMP + Enterochelin + 6 H+  (cytosol)

118. Lipoyl(octanoyl) transferase
   H+ + Octanoyl-ACP (n-C8:0ACP) => Acyl carrier protein + Octanoate (protein bound)  (cytosol)
   Genes: WP_054021491.1

119. 3-methyl-2-oxobutanoate hydroxymethyltransferase, EC 2.1.2.11
   3-Methyl-2-oxobutanoate + H2O + 5,10-Methylenetetrahydrofolate => 2-Dehydropantoate + 5,6,7,8-Tetrahydrofolate  (cytosol)
   Genes: WP_054019271.1 or WP_082367737.1

120. 2-dehydropantoate 2-reductase, EC 1.1.1.169
   2-Dehydropantoate + H+ + NADPH => NADP+ + (R)-Pantoate  (cytosol)
   Genes: WP_054021382.1

121. NAD diphosphatase, EC 3.6.1.9
   H2O + NAD+ => AMP + 2 H+ + NMN  (cytosol)
   Genes: WP_054019096.1 or WP_054022794.1 or WP_082368714.1

122. Nicotinamide-nucleotide adenylyltransferase, EC 2.7.7.18
   ATP + H+ + NMN => NAD+ + Diphosphate  (cytosol)
   Genes: WP_082368179.1

123. NAD kinase, EC 2.7.1.23
   ATP + NAD+ => ADP + H+ + NADP+  (cytosol)
   Genes: WP_054019177.1

124. NAD synthase (nh3), EC 6.3.1.5
   ATP + Deamino-NAD+ + Ammonium => AMP + H+ + NAD+ + Diphosphate  (cytosol)
   Genes: WP_054022348.1

125. Nicotinamidase, EC 3.5.1.19
   H2O + Nicotinamide => Nicotinate + Ammonium  (cytosol)
   Genes: WP_054019041.1

126. Ribosylnicotinamide kinase, EC 2.7.1.22
   ATP + N Ribosylnicotinamide C11H15N2O5 => ADP + H+ + NMN  (cytosol)
   Genes: WP_082367983.1 or WP_082368179.1

127. (L-seryl)adenylate synthase
   ATP + H+ + L-Serine <=> Diphosphate + L-seryl-AMP  (cytosol)
   Genes: WP_082368532.1

128. O-succinylbenzoate-CoA synthase, EC 4.2.1.113
   2-Succinyl-6-hydroxy-2,4-cyclohexadiene-1-carboxylate => H2O + O-Succinylbenzoate  (cytosol)

129. O-succinylbenzoate-CoA ligase, EC 6.2.1.26
   ATP + CoA + O-Succinylbenzoate => AMP + Diphosphate + O-Succinylbenzoyl-CoA  (cytosol)
   Genes: WP_054021165.1

130. 1,4-dihydroxy-2-napthoyl-CoA synthase
   H+ + O-Succinylbenzoyl-CoA => 1,4-dihydroxy-2-napthoyl-CoA + H2O  (cytosol)

131. 1,4-dihydroxy-2-napthoyl-CoA thioesterase
   1,4-dihydroxy-2-napthoyl-CoA + H2O => CoA + 1,4-Dihydroxy-2-naphthoate + H+  (cytosol)
   Genes: WP_054020852.1

Subsystem: Cofactor and Prosthetic Group Biosynthesis